Cyanoamino acid metabolism - Corynebacterium efficiens
KEGG pathway cef00460
Organism: Corynebacterium efficiens (Prokaryotes > Bacteria > Actinomycetota > Corynebacterium)
Genes are placed on KEGG's reference pathway by orthology. The organism may not use every step.
Class: Metabolism > Metabolism of other amino acids

[Reactions]
Formamide => Ammonia. Formamide + H2O <=> Formate + Ammonia (R00524, EC 3.5.1.49). Catalysed by formamidase: CE2198.
L-Asparagine => L-Aspartate. L-Asparagine + H2O <=> L-Aspartate + Ammonia (R00485, EC 3.5.1.1). Catalysed by L-asparaginase: CE2039, CE2357.
3-Cyano-L-alanine => gamma-Glutamyl-beta-cyanoalanine. 3-Cyano-L-alanine + L-Glutamate <=> gamma-Glutamyl-beta-cyanoalanine + H2O (R03970, EC 2.3.2.2). Catalysed by gamma-glutamyltranspeptidase / glutathione hydrolase: CE1029.
3-Aminopropiononitrile => gamma-Glutamyl-beta-aminopropiononitrile. 3-Aminopropiononitrile + L-Glutamate <=> gamma-Glutamyl-beta-aminopropiononitrile + H2O (R03971, EC 2.3.2.2). Catalysed by gamma-glutamyltranspeptidase / glutathione hydrolase: CE1029.
Dhurrin => (S)-4-Hydroxymandelonitrile. Dhurrin + H2O <=> (S)-4-Hydroxymandelonitrile + beta-D-Glucose (R10035, EC 3.2.1.21). Catalysed by beta-glucosidase: CE0329.
Glycine <=> L-Serine. 5,10-Methylenetetrahydrofolate + Glycine + H2O <=> Tetrahydrofolate + L-Serine (R00945, EC 2.1.2.1). Catalysed by glycine hydroxymethyltransferase: glyA (CE1058).
Prunasin => Mandelonitrile. Prunasin + H2O <=> Mandelonitrile + D-Glucose (R02558, EC 3.2.1.21). Catalysed by beta-glucosidase: CE0329.
Amygdalin => Prunasin. Prunasin + D-Glucose <=> Amygdalin + H2O (R02985, EC 3.2.1.21). Catalysed by beta-glucosidase: CE0329.
Lotaustralin => (2R)-2-Hydroxy-2-methylbutanenitrile. Lotaustralin + H2O <=> (2R)-2-Hydroxy-2-methylbutanenitrile + beta-D-Glucose (R10039, EC 3.2.1.21). Catalysed by beta-glucosidase: CE0329.
Linamarin => Acetone cyanohydrin. Linamarin + H2O <=> Acetone cyanohydrin + beta-D-Glucose (R10040, EC 3.2.1.21). Catalysed by beta-glucosidase: CE0329.
